A KEGG organism pathway
Organism: Lucilia cuprina (Australian sheep blowfly) (Eukaryotes > Animals > Insects > Diptera)
Projected from a reference pathway through KEGG orthologs, so not all of it need apply to this organism.
Only part of this genome's gene assignments is listed here.

[Interactions and regulation (reference wiring, genes placed by orthology)]
111676405 [CASP3] activates 111684198 [XKR4_6_7].
111676405 [CASP3] inhibits ATP8A/111680354 [ATP11]/111680357 [ATP11].
111684198 [XKR4_6_7] changes state to Phosphatidylserine.
ATP8A/111680354 [ATP11]/111680357 [ATP11] binds CDC50.
ATP8A/111680354 [ATP11]/111680357 [ATP11] changes state to Phosphatidylserine.
111686306 [ANO4] changes state to Phosphatidylserine.
111689757 [CALR] binds LRP1.
LRP1 binds ced-6.
ced-6 activates Mtl group (Mtl, RhoL, Rac2, Rac1, 124419828 [RAC1]).
drpr binds ced-6.
hop phosphorylates rl.
Dsor1 phosphorylates rl.
rl indirectly induces expression of SERCA.
SERCA indirectly inhibits CaMKII.
CaMKII phosphorylates p38a/p38b.
p38a/p38b phosphorylates MAPk-Ak2.
Crk activates mbc by binding.
mbc activates Mtl group.
Ced-12 binds mbc.
Rab5 binds Vps8 group (Vps8, Vps11, dor, car, 111680964 [VPS16], 124421375 [VPS16]).
Mkp3 inhibits rl.
NAD+ activates Sirt1.
Sirt1 activates exd.
Vps11 group (Vps11, dor, car, Vps39, lt, 111680964 [VPS16], 124421375 [VPS16]) binds Rab7.

[Genes]
RFeSP (111691204): cytochrome b-c1 complex subunit Rieske, mitochondrial isoform X1 [K00411; EC 7.1.1.8]
111684083: lipase 1-like [K01052; EC 3.1.1.13]
111685330: lipase 3 [K01052; EC 3.1.1.13]
111686665: lipase 3 [K01052; EC 3.1.1.13]
arg (111676749): arginase-1 [K01476; EC 3.5.3.1]
111682330: ornithine decarboxylase 1-like [K01581; EC 4.1.1.17]
111676405: uncharacterized protein LOC111676405 [K02187; EC 3.4.22.56]
Dsor1 (111685490): dual specificity mitogen-activated protein kinase kinase dSOR1 isoform X1 [K04368; EC 2.7.12.2]
rl (111675135): mitogen-activated protein kinase ERK-A [K04371; EC 2.7.11.24]
Mtl (111681976): ras-related C3 botulinum toxin substrate 1 isoform X1 [K04392]
RhoL (111683580): ras-like GTP-binding protein RhoL isoform X1 [K04392]
Rac2 (111684828): ras-related protein Rac2 [K04392]
Rac1 (111685708): ras-related protein Rac1 [K04392]
124419828: ras-like GTP-binding protein RhoL [K04392]
Drice (111681534): caspase [K04397; EC 3.4.22.60]
111691111: caspase-7-like [K04397; EC 3.4.22.60]
111691144: caspase-3-like [K04397; EC 3.4.22.60]
Crk (111686390): C-crk adapter molecule crk [K04438]
p38a (111678248): mitogen-activated protein kinase p38a [K04441; EC 2.7.11.24]
p38b (111686445): mitogen-activated protein kinase p38b [K04441; EC 2.7.11.24]
MAPk-Ak2 (111679252): MAP kinase-activated protein kinase 2 isoform X1 [K04443; EC 2.7.11.1]
hop (111684468): tyrosine-protein kinase hopscotch [K04447; EC 2.7.10.2]
Mkp3 (111689692): dual specificity protein phosphatase Mpk3 [K04459; EC 3.1.3.16, 3.1.3.48]
CaMKII (111680369): calcium/calmodulin-dependent protein kinase type II alpha chain [K04515; EC 2.7.11.17]
LRP1 (111688500): low-density lipoprotein receptor-related protein 1 [K04550]
Sk1 (111678615): sphingosine kinase 2 [K04718; EC 2.7.1.91]
Sk2 (111684621): sphingosine kinase 1 [K04718; EC 2.7.1.91]
Fak (111677048): focal adhesion kinase 1 [K05725; EC 2.7.10.2]
SERCA (111677027): calcium-transporting ATPase sarcoplasmic/endoplasmic reticulum type isoform X1 [K05853; EC 7.2.2.10]
CrebB (111685990): cyclic AMP response element-binding protein B isoform X1 [K05870]
Tace (111686124): ADAM 17-like protease isoform X1 [K06059; EC 3.4.24.86]
111679853: phospholipase A2 group XV-like [K06129; EC 3.1.1.5]
111687946: disintegrin and metalloproteinase domain-containing protein 10 homolog [K06704; EC 3.4.24.81]
111690479: uncharacterized protein LOC111690479 [K06704; EC 3.4.24.81]
csw (111685385): tyrosine-protein phosphatase corkscrew isoform X1 [K07293; EC 3.1.3.48]
111678012: solute carrier family 2, facilitated glucose transporter member 1-like isoform X1 [K07299]
Glut1 (111680939): LOW QUALITY PROTEIN: glucose transporter type 1 [K07299]
Rab14 (111677689): ras-related protein Rab-14 [K07881]
Rab5 (111678719): ras-related protein Rab-5B [K07888, K07889]
Rab7 (111688063): ras-related protein rab7 [K07897; EC 3.6.5.2]
111689757: calreticulin [K08057]
sima (111680930): hypoxia-inducible factor 1 alpha [K08268]
whd (111680063): carnitine O-palmitoyltransferase 1, liver isoform isoform X1 [K08765; EC 2.3.1.21]
tgo (111674860): aryl hydrocarbon receptor nuclear translocator [K09097]
exd (111691050): pre-B-cell leukemia transcription factor 1 [K09355]
Sirt1 (111679526): NAD-dependent histone deacetylase sirtuin-1 [K11411; EC 2.3.1.286]
Ced-12 (111684482): engulfment and cell motility protein 1 [K12366]
mbc (111690482): dedicator of cytokinesis protein 1 isoform X1 [K13708]
ATP8A (111686131): probable phospholipid-transporting ATPase IA isoform X1 [K14802; EC 7.6.2.1]
iPLA2-VIA (111675088): 85/88 kDa calcium-independent phospholipase A2 isoform X1 [K16343; EC 3.1.1.4]
111686306: anoctamin-4 [K19499]
Vps8 (111689289): vacuolar protein sorting-associated protein 8 homolog [K20178]
Vps11 (111683914): vacuolar protein sorting-associated protein 11 homolog [K20179]
111680964: vacuolar protein sorting-associated protein 16 homolog [K20180]
124421375: vacuolar protein sorting-associated protein 16 homolog [K20180]
dor (111680346): vacuolar protein sorting-associated protein 18 homolog [K20181]
car (111677111): vacuolar protein sorting-associated protein 33A [K20182]
Vps39 (111679371): vam6\/Vps39-like protein [K20183]
lt (111679242): vacuolar protein sorting-associated protein 41 homolog [K20184]
ced-6 (111688781): PTB domain-containing adapter protein ced-6 [K23285]
drpr (111675068): protein draper isoform X1 [K24068]
111684198: XK-related protein 4/6/7 [K26811]
111680354: phospholipid-transporting ATPase IF-like [K26934; EC 7.6.2.1]
111680357: phospholipid-transporting ATPase IF isoform X2 [K26934; EC 7.6.2.1]
CDC50 (111677063): cell cycle control protein 50 [K26935]

The pathway described above: Efferocytosis - Lucilia cuprina (Australian sheep blowfly)
KEGG pathway lcq04148
Class: Cellular Processes > Transport and catabolism
